CRISPR-Cas system in Halobacterium salinarum NRC-1 ATCC 700922

Genome GCF_000006805.1 (Euryarchaeota); 1 of 46 orthologous groups present.

- Cas4, CRISPR/Cas system-associated exonuclease Cas4, RecB family (COG1468): VNG_RS09045 (WP_012289480.1, 221 aa)
Not found in this genome: Cas3 (COG1203), Csm5 (COG1332), Cmr4 (COG1336), Csm3 (COG1337), Cas2 (COG1343), Cas10 (COG1353), Cmr1 (COG1367), Csm2 (COG1421), Csx1 (COG1517), Cas1 (COG1518), Csm4 (COG1567), Cas6 (COG1583), Cmr6 (COG1604), Cas5 (COG1688), Cmr3 (COG1769), Cas7 (COG1857), Cas3 (COG2254), Cmr5 (COG3337), Csa3 (COG3415), Cas9 (COG3513), Cas7 (COG3649), Csm6 (COG4006), Cas4 (COG4343), Cas6a (COG5551), Cas10d (COG5930), Cas12a (COG5931), Cas3f (COG5932), Cas5f (COG5933), Cas6e (COG5934), Cas6f (COG5935), Cas7f (COG5936), Cas8a4 (COG5937), Cas8b1 (COG5938), Cas8b2 (COG5939), Cas8b3 (COG5940), Cas8c (COG5941), Cas8e (COG5942), Cas8f (COG5943), Cas8g1 (COG5944), Csb1gr7 (COG5945), Csb5gr5 (COG5946), Csc1gr5 (COG5947), Csc2gr7 (COG5948), Cse2gr11 (COG5949), Csx10gr5 (COG5950)
